Sulfate assimilation in Neogobius melanostomus

Class: Sulfur metabolism. Proteins placed by automatic annotation (unreviewed entries).

Other members. Genes: ENSNMLG00000011493.1 (A0A8C6TJI2), ENSNMLG00000015912.1 (A0A8C6U4P9)
